Arginine biosynthesis - Rhodobacter capsulatus
KEGG pathway rcp00220
Organism: Rhodobacter capsulatus (Prokaryotes > Bacteria > Alphaproteobacteria > Rhodobacter)
Derived from the reference map by orthology, which does not show that the pathway is active here.
Class: Metabolism > Amino acid metabolism

[Ornithine biosynthesis, glutamate => ornithine (module M00028, complete in this genome)]
(1) L-Glutamate => N-Acetyl-L-glutamate. Acetyl-CoA + L-Glutamate <=> CoA + N-Acetyl-L-glutamate (R00259, EC 2.3.1.1). Catalysed by glutamate N-acetyltransferase / amino-acid N-acetyltransferase: argJ (RCAP_rcc00218).
(2) N-Acetyl-L-glutamate => N-Acetyl-L-glutamate 5-phosphate. ATP + N-Acetyl-L-glutamate <=> ADP + N-Acetyl-L-glutamate 5-phosphate (R02649, EC 2.7.2.8). Catalysed by acetylglutamate kinase: argB (RCAP_rcc00341).
(3) N-Acetyl-L-glutamate 5-phosphate => N-Acetyl-L-glutamate 5-semialdehyde. N-Acetyl-L-glutamate 5-semialdehyde + Orthophosphate + NADP+ <=> N-Acetyl-L-glutamate 5-phosphate + NADPH + H+ (R03443, EC 1.2.1.38). Catalysed by N-acetyl-gamma-glutamyl-phosphate reductase: argC (RCAP_rcc00553).
(4) N-Acetyl-L-glutamate 5-semialdehyde => N-Acetylornithine. N-Acetylornithine + 2-Oxoglutarate <=> N-Acetyl-L-glutamate 5-semialdehyde + L-Glutamate (R02283, EC 2.6.1.11). Catalysed by acetylornithine/N-succinyldiaminopimelate aminotransferase: argD (RCAP_rcc03135).
(5) N-Acetylornithine <=> L-Ornithine. N-Acetylornithine + L-Glutamate <=> L-Ornithine + N-Acetyl-L-glutamate (R02282, EC 2.3.1.35). Catalysed by glutamate N-acetyltransferase / amino-acid N-acetyltransferase: argJ.

[Arginine biosynthesis, ornithine => arginine (module M00844, complete in this genome)]
(1) Carbamoyl phosphate + L-Ornithine => L-Citrulline. Carbamoyl phosphate + L-Ornithine <=> Orthophosphate + L-Citrulline (R01398, EC 2.1.3.3). Catalysed by ornithine carbamoyltransferase: argF (RCAP_rcc03134).
(2) L-Citrulline + L-Aspartate => N-(L-Arginino)succinate. ATP + L-Citrulline + L-Aspartate <=> AMP + Diphosphate + N-(L-Arginino)succinate (R01954, EC 6.3.4.5). Catalysed by argininosuccinate synthase: argG (RCAP_rcc00208).
(3) N-(L-Arginino)succinate => L-Arginine + Fumarate. N-(L-Arginino)succinate <=> Fumarate + L-Arginine (R01086, EC 4.3.2.1). Catalysed by argininosuccinate lyase: argH1 (RCAP_rcc03174), argH2 (RCAP_rcp00154).

[Ornithine-ammonia cycle (module M00978, partly present)]
(1) Ammonia => L-Glutamine. ATP + L-Glutamate + Ammonia <=> ADP + Orthophosphate + L-Glutamine (R00253, EC 6.3.1.2). Catalysed by glutamine synthetase: glnA1 (RCAP_rcc00378), glnA2 (RCAP_rcc01377), glnA3 (RCAP_rcc01674), glnA4 (RCAP_rcc02777), glnA5 (RCAP_rcc02780).
(2) L-Glutamine => Carbamoyl phosphate. 2 ATP + L-Glutamine + HCO3- + H2O <=> 2 ADP + Orthophosphate + L-Glutamate + Carbamoyl phosphate (R00575, EC 6.3.5.5). Catalysed by carbamoyl-phosphate synthase large subunit: carB (RCAP_rcc00531); carbamoyl-phosphate synthase small subunit: carA (RCAP_rcc01238).
(3) Carbamoyl phosphate => L-Citrulline. Reaction R01398 (argF), as in step 1 of module M00844.
(4) L-Citrulline => N-(L-Arginino)succinate. Reaction R01954 (argG), as in step 2 of module M00844.
(5) N-(L-Arginino)succinate => L-Arginine. Reaction R01086 (argH1, argH2), as in step 3 of module M00844.
(6) L-Arginine => CO2 + Ammonia. Reaction R13308. No gene is listed for this step.

[Further reactions]
- L-Arginine => L-Ornithine + Urea. L-Arginine + H2O <=> L-Ornithine + Urea (R00551, EC 3.5.3.1). Catalysed by arginase: arcA (RCAP_rcc02114).
- L-Glutamine => Ammonia. L-Glutamine + H2O <=> L-Glutamate + Ammonia (R00256, EC 3.5.1.2, 6.3.5.5). Catalysed by carbamoyl-phosphate synthase large subunit: carB; carbamoyl-phosphate synthase small subunit: carA; phosphoribosylformylglycinamidine synthase subunit PurQ / glutaminase: purQ (RCAP_rcc02168).
- Urea => Ammonia + HCO3-. Urea + 2 H2O <=> HCO3- + 2 Ammonia (R13420, EC 3.5.1.5). Catalysed by urease subunit alpha: ureC (RCAP_rcc01220); urease subunit beta: ureB (RCAP_rcc01219); urease subunit gamma: ureA (RCAP_rcc01218).
- 2-Oxoglutarate => L-Glutamate. L-Aspartate + 2-Oxoglutarate <=> Oxaloacetate + L-Glutamate (R00355, EC 2.6.1.1). Catalysed by aspartate aminotransferase: aspC1 (RCAP_rcc01471), aspC2 (RCAP_rcc02677); aspartate aminotransferase: tyrB (RCAP_rcc03382).

[Compounds on the reference map, across all species]
CO2; Ammonia; L-Glutamate; 2-Oxoglutarate; L-Aspartate; L-Arginine; L-Glutamine; L-Ornithine; Urea; Fumarate; Carbamoyl phosphate; HCO3-; L-Citrulline; N-Acetylornithine; N-Acetyl-L-glutamate; Urea-1-carboxylate; N-Acetyl-L-glutamate 5-semialdehyde; N-(L-Arginino)succinate; N-Acetyl-L-glutamate 5-phosphate; N-Acetyl-L-citrulline; LysW-L-glutamate; LysW-L-glutamyl 5-phosphate; LysW-L-glutamate 5-semialdehyde; LysW-L-ornithine

[Modules complete in this genome]
- Ornithine biosynthesis, glutamate => ornithine (M00028)
- Arginine biosynthesis, ornithine => arginine (M00844)

[Related pathways]
- Citrate cycle (TCA cycle); Pyrimidine metabolism; Alanine, aspartate and glutamate metabolism; Arginine and proline metabolism; D-Amino acid metabolism; Nitrogen metabolism
